# Choline metabolism in cancer - Arvicanthis niloticus (African grass rat)
KEGG pathway anu05231
Organism: Arvicanthis niloticus (African grass rat) (Eukaryotes > Animals > Mammals > Rodents)
Projected from a reference pathway through KEGG orthologs, so not all of it need apply to this organism.
Class: Human Diseases > Cancer: overview

## Interactions and regulation (reference wiring, genes placed by orthology)
- Key: -> activation, -| inhibition, => induced expression, =| repressed expression, --- binding, -+- dissociation, ..> indirect effect, -/- lost interaction, ... state change.
- Egf group (Egf, Pdgfa, Pdgfb, Pdgfd, Pdgfc) -> Egfr/Pdgfra/Pdgfrb
- Egfr/Pdgfra/Pdgfrb -> Grb2; Pik3cb group (Pik3cb, Pik3ca, Pik3cd, Pik3r3, Pik3r2, Pik3r1)
- Grb2 -> Sos2/Sos1
- Sos2/Sos1 -> Hras/Kras/Nras
- Hras/Kras/Nras -> Raf1; Ralgds
- Hras/Kras/Nras -> Pld1/Pld2; Plcg1 (indirect effect)
- Raf1 -> Pld1/Pld2; Chka/Chkb (indirect effect)
- Raf1 -> Map2k1/Map2k2 (phosphorylation)
- Map2k1/Map2k2 -> Mapk3/Mapk1 (phosphorylation)
- Mapk3/Mapk1 -| Pcyt1b/Pcyt1a (phosphorylation)
- Mapk3/Mapk1 => Pla2g4c group (Pla2g4c, Pla2g4f, Pla2g4e, Pla2g4d, Pla2g4b, Pla2g4a)
- Ralgds -> Mapk8/Mapk9
- Ralgds -> Pld1/Pld2; Chka/Chkb (indirect effect)
- Mapk8/Mapk9 -| Pcyt1b/Pcyt1a (phosphorylation)
- Mapk8/Mapk9 => Pla2g4c group
- Pik3cb group -> Phosphatidylinositol-3,4,5-trisphosphate
- Pik3cb group -> Chka/Chkb; Pld1/Pld2 (indirect effect)
- Phosphatidylinositol-3,4,5-trisphosphate -> Pdpk1
- Pdpk1 -> Akt1/Akt2/Akt3
- Akt1/Akt2/Akt3 -| Tsc1/Tsc2 (phosphorylation)
- Rheb/117694570 [RHEB]/117694603 [RHEB] -> Mtor
- Mtor -> Rps6kb1/Rps6kb2 (phosphorylation)
- Mtor -| Eif4ebp1 (phosphorylation)
- Sp1 -> Slc5a7 group (Slc5a7, Slc44a1, Slc44a5, Slc44a2, Slc44a4, Slc44a3, Slc22a2, Slc22a3, Slc22a4, 117700224 [SLC22A1], 143440045 [SLC22A1], 117710316 [SLC22A4_5_21], 117711283 [SLC22A4_5_21]) (indirect effect)
- Hif1a -> Chka/Chkb (indirect effect)
- Phosphatidate -> Raf1; Mtor; Pip5k1c/Pip5k1a/Pip5k1b; Rac1/Rac2/Rac3
- Rac1/Rac2/Rac3 -> Wasf1/Wasf2/Wasf3 (indirect effect)
- Pip5k1c/Pip5k1a/Pip5k1b -> Was (indirect effect)
- Jun/Fos -> Chka/Chkb (indirect effect)
- Sp1 -> Pld1/Pld2 (indirect effect)
- Sp1 -> Pcyt1b/Pcyt1a (indirect effect)
- Diacylglycerol -> Prkca/Prkcb/Prkcg

## Genes
- Pip5k1c (117696504): phosphatidylinositol 4-phosphate 5-kinase type-1 gamma isoform X1 [K00889; EC 2.7.1.68]
- Pip5k1a (117706658): phosphatidylinositol 4-phosphate 5-kinase type-1 alpha isoform X3 [K00889; EC 2.7.1.68]
- Pip5k1b (117711510): phosphatidylinositol 4-phosphate 5-kinase type-1 beta [K00889; EC 2.7.1.68]
- Pip5k1c (143435789): phosphatidylinositol 4-phosphate 5-kinase type-1 gamma isoform X1 [K00889; EC 2.7.1.68]
- Dgkk (117695239): diacylglycerol kinase kappa [K00901; EC 2.7.1.107]
- Dgka (117696312): diacylglycerol kinase alpha [K00901; EC 2.7.1.107]
- Dgkz (117703032): diacylglycerol kinase zeta isoform X1 [K00901; EC 2.7.1.107]
- Dgkh (117706125): diacylglycerol kinase eta isoform X2 [K00901; EC 2.7.1.107]
- Dgke (117710637): diacylglycerol kinase epsilon isoform X1 [K00901; EC 2.7.1.107]
- Dgkq (117712545): diacylglycerol kinase theta isoform X1 [K00901; EC 2.7.1.107]
- Dgkb (117717031): diacylglycerol kinase beta isoform X3 [K00901; EC 2.7.1.107]
- Dgkg (117718161): diacylglycerol kinase gamma isoform X1 [K00901; EC 2.7.1.107]
- Dgki (117720856): diacylglycerol kinase iota isoform X1 [K00901; EC 2.7.1.107]
- Dgkd (117722524): diacylglycerol kinase delta isoform X1 [K00901; EC 2.7.1.107]
- Dgka (143436383): diacylglycerol kinase alpha isoform X1 [K00901; EC 2.7.1.107]
- Pik3cb (117693421): phosphatidylinositol 4,5-bisphosphate 3-kinase catalytic subunit beta isoform [K00922; EC 2.7.1.153]
- Pik3ca (117706649): phosphatidylinositol 4,5-bisphosphate 3-kinase catalytic subunit alpha isoform [K00922; EC 2.7.1.153]
- Pik3cd (117708986): phosphatidylinositol 4,5-bisphosphate 3-kinase catalytic subunit delta isoform isoform X1 [K00922; EC 2.7.1.153]
- Pcyt1b (117694814): choline-phosphate cytidylyltransferase B isoform X1 [K00968; EC 2.7.7.15]
- Pcyt1a (117717760): choline-phosphate cytidylyltransferase A [K00968; EC 2.7.7.15]
- Chpt1 (117696274): cholinephosphotransferase 1 [K00994; EC 2.7.8.2]
- Chpt1 (143436050): cholinephosphotransferase 1 [K00994; EC 2.7.8.2]
- Plpp2 (117696280): phospholipid phosphatase 2 isoform X1 [K01080; EC 3.1.3.4, 3.1.3.113, 3.1.3.114, 3.1.3.115]
- Plpp3 (117708548): phospholipid phosphatase 3 [K01080; EC 3.1.3.4, 3.1.3.113, 3.1.3.114, 3.1.3.115]
- Plpp1 (117723770): phospholipid phosphatase 1 isoform X1 [K01080; EC 3.1.3.4, 3.1.3.113, 3.1.3.114, 3.1.3.115]
- Plpp2 (143435901): phospholipid phosphatase 2 isoform X1 [K01080; EC 3.1.3.4, 3.1.3.113, 3.1.3.114, 3.1.3.115]
- Pld1 (117707206): phospholipase D1 isoform X1 [K01115; EC 3.1.4.4]
- Pld2 (117710877): phospholipase D2 [K01115; EC 3.1.4.4]
- Plcg1 (117703352): 1-phosphatidylinositol 4,5-bisphosphate phosphodiesterase gamma-1 [K01116; EC 3.1.4.11]
- Pik3r3 (117708961): phosphatidylinositol 3-kinase regulatory subunit gamma isoform X1 [K02649]
- Pik3r2 (117721973): phosphatidylinositol 3-kinase regulatory subunit beta isoform X1 [K02649]
- Pik3r1 (117723761): phosphatidylinositol 3-kinase regulatory subunit alpha isoform X2 [K02649]
- Prkca (117709948): protein kinase C alpha type isoform X1 [K02677; EC 2.7.11.13]
- Hras (117706664): GTPase HRas isoform X1 [K02833]
- Sos2 (117716781): son of sevenless homolog 2 isoform X1 [K03099]
- Sos1 (117716983): son of sevenless homolog 1 isoform X1 [K03099]
- Egf (117707556): pro-epidermal growth factor isoform X1 [K04357]
- Pdgfa (117698163): platelet-derived growth factor subunit A isoform X1 [K04359]
- Pdgfa (143438011): platelet-derived growth factor subunit A [K04359]
- Egfr (117712744): epidermal growth factor receptor [K04361; EC 2.7.10.1]
- Pdgfra (117712829): platelet-derived growth factor receptor alpha [K04363; EC 2.7.10.1]
- Grb2 (117711195): growth factor receptor-bound protein 2 [K04364]
- Raf1 (117715476): RAF proto-oncogene serine/threonine-protein kinase isoform X2 [K04366; EC 2.7.11.1]
- Map2k1 (117699009): dual specificity mitogen-activated protein kinase kinase 1 [K04368; EC 2.7.12.2]
- Map2k1 (143439404): dual specificity mitogen-activated protein kinase kinase 1 [K04368; EC 2.7.12.2]
- Map2k2 (117696143): dual specificity mitogen-activated protein kinase kinase 2 isoform X1 [K04369; EC 2.7.12.2]
- Map2k2 (143435803): dual specificity mitogen-activated protein kinase kinase 2 isoform X1 [K04369; EC 2.7.12.2]
- Mapk3 (117693439): mitogen-activated protein kinase 3 [K04371; EC 2.7.11.24]
- Mapk1 (117717711): mitogen-activated protein kinase 1 [K04371; EC 2.7.11.24]
- Fos (117697448): proto-oncogene c-Fos [K04379]
- Fos (143436951): protein c-Fos [K04379]
- Rac1 (117697870): ras-related C3 botulinum toxin substrate 1 isoform X1 [K04392]
- Rac1 (143438080): ras-related C3 botulinum toxin substrate 1 isoform X1 [K04392]
- Mapk8 (117705037): mitogen-activated protein kinase 8 isoform X1 [K04440; EC 2.7.11.24]
- Mapk9 (117709966): mitogen-activated protein kinase 9 isoform X1 [K04440; EC 2.7.11.24]
- Jun (117709069): transcription factor AP-1 [K04448]
- Akt1 (117697536): RAC-alpha serine/threonine-protein kinase isoform X1 [K04456; EC 2.7.11.1]
- Akt2 (117706636): RAC-beta serine/threonine-protein kinase isoform X1 [K04456; EC 2.7.11.1]
- Akt3 (117721481): RAC-gamma serine/threonine-protein kinase isoform X1 [K04456; EC 2.7.11.1]
- Akt1 (143436721): RAC-alpha serine/threonine-protein kinase [K04456; EC 2.7.11.1]
- Sp1 (117718542): transcription factor Sp1 isoform X1 [K04684]
- Rps6kb1 (117710017): ribosomal protein S6 kinase beta-1 isoform X1 [K04688; EC 2.7.11.1]
- Rps6kb2 (117714029): ribosomal protein S6 kinase beta-2 isoform X1 [K04688; EC 2.7.11.1]
- Pdgfrb (117719688): platelet-derived growth factor receptor beta isoform X1 [K05089; EC 2.7.10.1]
- Pdgfd (117699878): platelet-derived growth factor D [K05450]
- Pdgfc (117707723): platelet-derived growth factor C isoform X1 [K05450]
- Pdgfd (143439709): platelet derived growth factor C/D [K05450]
- Was (117694799): wiskott-Aldrich syndrome protein [K05747]
- Wasf2 (117708799): wiskott-Aldrich syndrome protein family member 2 isoform X1 [K05748]
- Wasf1 (117724880): wiskott-Aldrich syndrome protein family member 1 isoform X1 [K05753]
- Wasf3 (117697867): wiskott-Aldrich syndrome protein family member 3 [K06083]
- Wasf3 (143437996): WAS protein family, member 3 [K06083]
- Lypla1 (117698568): acyl-protein thioesterase 1 [K06128; EC 3.1.1.5]
- Lypla1 (143438657): acyl-protein thioesterase 1 [K06128; EC 3.1.1.5]
- Pdpk1 (117710000): 3-phosphoinositide-dependent protein kinase 1 isoform X2 [K06276; EC 2.7.11.1]
- Slc44a1 (117708289): choline transporter-like protein 1 isoform X1 [K06515]
- Mtor (117709409): serine/threonine-protein kinase mTOR [K07203; EC 2.7.11.1]
- Eif4ebp1 (117721241): eukaryotic translation initiation factor 4E-binding protein 1 [K07205]
- Tsc1 (117703026): hamartin isoform X1 [K07206]
- Tsc2 (117710404): tuberin isoform X1 [K07207]
- 117694570: Ras homolog enriched in brain [K07208]
- 117694603: Ras homolog enriched in brain [K07208]
- Rheb (117720863): GTP-binding protein Rheb [K07208]
- Kras (117714902): GTPase KRas isoform X1 [K07827]
- Nras (117706966): GTPase NRas [K07828]
- Rac2 (117718817): ras-related C3 botulinum toxin substrate 2 [K07860]
- Rac3 (117710799): ras-related C3 botulinum toxin substrate 3 [K07861]
- 117700224: solute carrier family 22 member 1 [K08198]
- 143440045: solute carrier family 22 member 1 [K08198]
- Slc22a2 (143440043): solute carrier family 22 member 2 [K08199]
- Slc22a3 (117700189): MFS transporter, OCT family, solute carrier family 22 (organic cation transporter), member 3 [K08200]
- Slc22a3 (143440041): solute carrier family 22 member 3 [K08200]
- 117710316: solute carrier family 22 member 21 [K08202]
- Slc22a4 (117711021): solute carrier family 22 member 4 isoform X1 [K08202]
- 117711283: organic cation/carnitine transporter 2 isoform X1 [K08202]
- Hif1a (117697105): hypoxia-inducible factor 1-alpha isoform X1 [K08268]
- Hif1a (143437099): hypoxia-inducible factor 1-alpha isoform X1 [K08268]
- Ralgds (117703478): ral guanine nucleotide dissociation stimulator isoform X1 [K08732]
- Chka (117713409): choline kinase alpha isoform X1 [K14156; EC 2.7.1.32, 2.7.1.82]
- Chkb (117718599): choline/ethanolamine kinase isoform X1 [K14156; EC 2.7.1.32, 2.7.1.82]
- Slc5a7 (117722672): high affinity choline transporter 1 [K14387]
- Slc44a3 (117706519): choline transporter-like protein 3 isoform X1 [K15282]
- Slc44a5 (117707467): choline transporter-like protein 5 isoform X2 [K15377]
- Slc44a2 (117713688): choline transporter-like protein 2 isoform X1 [K15377]
- Slc44a4 (117724616): choline transporter-like protein 4 isoform X1 [K15377]
- Pla2g4c (117700374): cytosolic phospholipase A2 gamma [K16342; EC 3.1.1.4]
- Pla2g4f (117703209): cytosolic phospholipase A2 zeta [K16342; EC 3.1.1.4]
- Pla2g4e (117703336): cytosolic phospholipase A2 epsilon isoform X1 [K16342; EC 3.1.1.4]
- Pla2g4d (117704087): cytosolic phospholipase A2 delta [K16342; EC 3.1.1.4]
- Pla2g4b (117704168): cytosolic phospholipase A2 beta [K16342; EC 3.1.1.4]
- Pla2g4a (117716597): cytosolic phospholipase A2 [K16342; EC 3.1.1.4]
- Pla2g4c (143440315): cytosolic phospholipase A2 gamma isoform X1 [K16342; EC 3.1.1.4]
- Pdgfb (117718445): platelet-derived growth factor subunit B [K17386]
- Gpcpd1 (117703119): glycerophosphocholine phosphodiesterase GPCPD1 isoform X1 [K18695; EC 3.1.4.2]
- Prkcb (117717067): protein kinase C beta type isoform X1 [K19662; EC 2.7.11.13]
- Prkcg (117701003): protein kinase C gamma type isoform X1 [K19663; EC 2.7.11.13]
- Prkcg (143440904): protein kinase C gamma type [K19663; EC 2.7.11.13]
